# Chromatin organisation > nucleosome remodeling > other chromatin remodeling activities > SMARCAL1-like group > chromatin remodeling factor (SMARCAL1)

Organism: Aegilops tauschii
Source: MapMan bin assignment (PLAZA 5.0)

Genes assigned to this bin (1):
- AET2Gv20377100

Identifier: 12.4.8.4.1
Parent bin: Chromatin organisation > nucleosome remodeling > other chromatin remodeling activities > SMARCAL1-like group
